DNA replication in Notothenia coriiceps

Class: Genetic information processing. Proteins placed by automatic annotation (unreviewed entries).

Member: ribonucleoside-diphosphate reductase (EC 1.17.4.1). Genes: LOC104954681 (A0A6I9NQU5), LOC104966767 (A0A6I9Q247)
  a 2'-deoxyribonucleoside 5'-diphosphate + [thioredoxin]-disulfide + H2O = a ribonucleoside 5'-diphosphate + [thioredoxin]-dithiol [RHEA:23252]
